Pyridoxal 5'-phosphate biosynthesis in Spirochaeta africana DSM 8902

Class: Cofactor biosynthesis. Proteins placed by automatic annotation (unreviewed entries).

Member: pyridoxal 5'-phosphate synthase (glutamine hydrolyzing) (EC 4.3.3.6). Genes: pdxS (Spiaf_1658, H9UJM3)
  aldehydo-D-ribose 5-phosphate + D-glyceraldehyde 3-phosphate + L-glutamine = pyridoxal 5'-phosphate + L-glutamate + phosphate + 3 H2O + H(+) [RHEA:31507]
Member: pyridoxal 5'-phosphate synthase (glutamine hydrolyzing) (EC 4.3.3.6); glutaminase (EC 3.5.1.2). Genes: pdxT (Spiaf_1659, H9UJM4)
  aldehydo-D-ribose 5-phosphate + D-glyceraldehyde 3-phosphate + L-glutamine = pyridoxal 5'-phosphate + L-glutamate + phosphate + 3 H2O + H(+) [RHEA:31507]
  L-glutamine + H2O = L-glutamate + NH4(+) [RHEA:15889]
